# Enzyme classification > EC_1 oxidoreductases > EC_1.10 oxidoreductase acting on diphenol or related substance as donor

Organism: Elaeis guineensis
Source: MapMan bin assignment (PLAZA 5.0)

Genes assigned to this bin (48):
- p5.00_sc00003_p0007
- p5.00_sc00049_p0068
- p5.00_sc00084_p0082
- p5.00_sc23427_p0001
- p5.00_sc00112_p0002
- p5.00_sc00049_p0069
- p5.00_sc00008_p0285
- p5.00_sc00007_p0152
- p5.00_sc00001_p0733
- p5.00_sc00002_p0331
- p5.00_sc00016_p0152
- p5.00_sc00183_p0005
- p5.00_sc00781_p0005
- p5.00_sc00017_p0192
- p5.00_sc00084_p0084
- p5.00_sc00107_p0023
- p5.00_sc00672_p0004
- p5.00_sc00781_p0003
- p5.00_sc00054_p0070
- p5.00_sc00039_p0135
- p5.00_sc00001_p0730
- p5.00_sc00112_p0003
- p5.00_sc02153_p0004
- p5.00_sc00001_p0732
- p5.00_sc00291_p0010
- p5.00_sc00015_p0094
- p5.00_sc00001_p0731
- p5.00_sc00084_p0083
- p5.00_sc00054_p0067
- p5.00_sc00058_p0040
- p5.00_sc00107_p0022
- p5.00_sc00049_p0067
- p5.00_sc00017_p0272
- p5.00_sc11828_p0001
- p5.00_sc00001_p0556
- p5.00_sc00033_p0153
- p5.00_sc00049_p0046
- p5.00_sc35307_p0001
- p5.00_sc00033_p0088
- p5.00_sc00054_p0069
- p5.00_sc00003_p0373
- p5.00_sc00167_p0031
- p5.00_sc00348_p0025
- p5.00_sc00084_p0086
- p5.00_sc00665_p0006
- p5.00_sc00008_p0284
- p5.00_sc00038_p0049
- p5.00_sc00234_p0011

Identifier: 50.1.10
Parent bin: Enzyme classification > EC_1 oxidoreductases
